One subsystem of Paraburkholderia_fungorum_MAG_02_testmultiplegenomes (TheMEMOLab/SalmonMicrobialGenomeAtlas_SMGA), a genome-scale metabolic model of Paraburkholderia fungorum: 29 reactions and 65 genes.
The model file names no subsystems; reactions are grouped by the subsystem or pathway that their identifiers have in BiGG, VMH, KEGG or MetaCyc, so a group may be only a fragment of its pathway.

1. D serine ammonia lyase, EC 4.3.1.18
   D-Serine → Ammonium + Pyruvate  (cytosol)
   Genes: Paraburkholderia_fungorum_MAG_02__testmultiplegenomes.RAST.CDS.6419

2. ATP L aspartate 4 phosphotransferase, EC 2.7.2.4
   ATP + L-Aspartate ⇌ ADP + 4-Phospho-L-aspartate  (cytosol)
   Genes: Paraburkholderia_fungorum_MAG_02__testmultiplegenomes.RAST.CDS.1493

3. L Aspartate 4 semialdehyde NADP plus oxidoreductase phosphorylating, EC 1.2.1.11
   H+ + Nicotinamide adenine dinucleotide phosphate - reduced + 4-Phospho-L-aspartate → Phosphate + Nicotinamide adenine dinucleotide phosphate + L-Aspartate 4-semialdehyde  (cytosol)
   Genes: Paraburkholderia_fungorum_MAG_02__testmultiplegenomes.RAST.CDS.6770

4. L Homoserine NAD plus oxidoreductase, EC 1.1.1.3
   Nicotinamide adenine dinucleotide + L-Homoserine ⇌ H+ + Nicotinamide adenine dinucleotide - reduced + L-Aspartate 4-semialdehyde  (cytosol)
   Genes: Paraburkholderia_fungorum_MAG_02__testmultiplegenomes.RAST.CDS.68

5. L homoserine NADP plus oxidoreductase, EC 1.1.1.3
   Nicotinamide adenine dinucleotide phosphate + L-Homoserine ⇌ H+ + Nicotinamide adenine dinucleotide phosphate - reduced + L-Aspartate 4-semialdehyde  (cytosol)
   Genes: Paraburkholderia_fungorum_MAG_02__testmultiplegenomes.RAST.CDS.68

6. O phospho L serine phosphohydrolase, EC 3.1.3.3
   H2O + O-Phospho-L-serine → Phosphate + L-Serine  (cytosol)
   Genes: Paraburkholderia_fungorum_MAG_02__testmultiplegenomes.RAST.CDS.5368 or Paraburkholderia_fungorum_MAG_02__testmultiplegenomes.RAST.CDS.7496 or Paraburkholderia_fungorum_MAG_02__testmultiplegenomes.RAST.CDS.8630 or Paraburkholderia_fungorum_MAG_02__testmultiplegenomes.RAST.CDS.1862

7. L serine ammonia lyase, EC 4.2.1.13, 4.3.1.17, 4.3.1.19
   L-Serine → Ammonium + Pyruvate  (cytosol)
   Genes: ((Paraburkholderia_fungorum_MAG_02__testmultiplegenomes.RAST.CDS.2200 or Paraburkholderia_fungorum_MAG_02__testmultiplegenomes.RAST.CDS.1527 or Paraburkholderia_fungorum_MAG_02__testmultiplegenomes.RAST.CDS.5462) and (Paraburkholderia_fungorum_MAG_02__testmultiplegenomes.RAST.CDS.5462 or Paraburkholderia_fungorum_MAG_02__testmultiplegenomes.RAST.CDS.1527 or Paraburkholderia_fungorum_MAG_02__testmultiplegenomes.RAST.CDS.2200)) or Paraburkholderia_fungorum_MAG_02__testmultiplegenomes.RAST.CDS.1844 or (Paraburkholderia_fungorum_MAG_02__testmultiplegenomes.RAST.CDS.4614 or Paraburkholderia_fungorum_MAG_02__testmultiplegenomes.RAST.CDS.5613 or Paraburkholderia_fungorum_MAG_02__testmultiplegenomes.RAST.CDS.7222 or Paraburkholderia_fungorum_MAG_02__testmultiplegenomes.RAST.CDS.5081)

8. 5 10 Methylenetetrahydrofolate glycine hydroxymethyltransferase, EC 2.1.2.1
   H2O + Glycine + 5,10-Methylenetetrahydrofolate ⇌ L-Serine + 5,6,7,8-Tetrahydrofolate  (cytosol)
   Genes: Paraburkholderia_fungorum_MAG_02__testmultiplegenomes.RAST.CDS.1526 or Paraburkholderia_fungorum_MAG_02__testmultiplegenomes.RAST.CDS.2974 or Paraburkholderia_fungorum_MAG_02__testmultiplegenomes.RAST.CDS.2212

9. L serine hydro lyase adding 1 C indol 3 ylglycerol 3 phosphate L tryptophan and glyceraldehyde 3 phosphate forming, EC 4.2.1.20
   L-Serine + C'-(3-Indolyl)-glycerol 3-phosphate → H2O + L-Tryptophan + Glyceraldehyde 3-phosphate  (cytosol)
   Genes: Paraburkholderia_fungorum_MAG_02__testmultiplegenomes.RAST.CDS.6764 and Paraburkholderia_fungorum_MAG_02__testmultiplegenomes.RAST.CDS.6766

10. S aminomethyldihydrolipoylprotein 6S tetrahydrofolate aminomethyltransferase ammonia forming, EC 2.1.2.10
   5,6,7,8-Tetrahydrofolate + S Aminomethyldihydrolipoylprotein → Ammonium + 5,10-Methylenetetrahydrofolate + Dihydrolipolprotein  (cytosol)
   Genes: Paraburkholderia_fungorum_MAG_02__testmultiplegenomes.RAST.CDS.5466 and Paraburkholderia_fungorum_MAG_02__testmultiplegenomes.RAST.CDS.5465

11. sarcosine oxygen oxidoreductase demethylating, EC 1.5.3.1
   H2O + O2 + Sarcosine → Hydrogen peroxide + Glycine + Formaldehyde  (cytosol)
   Genes: (Paraburkholderia_fungorum_MAG_02__testmultiplegenomes.RAST.CDS.1523 or Paraburkholderia_fungorum_MAG_02__testmultiplegenomes.RAST.CDS.2202) or ((Paraburkholderia_fungorum_MAG_02__testmultiplegenomes.RAST.CDS.1522 or Paraburkholderia_fungorum_MAG_02__testmultiplegenomes.RAST.CDS.2203) and (Paraburkholderia_fungorum_MAG_02__testmultiplegenomes.RAST.CDS.2201 or Paraburkholderia_fungorum_MAG_02__testmultiplegenomes.RAST.CDS.1524)) or (Paraburkholderia_fungorum_MAG_02__testmultiplegenomes.RAST.CDS.2204 or Paraburkholderia_fungorum_MAG_02__testmultiplegenomes.RAST.CDS.1521)

12. glycine oxygen oxidoreductase deaminating, EC 1.4.3.19, 1.4.3.2, 1.4.3.3
   H2O + O2 + Glycine → Ammonium + Hydrogen peroxide + Glyoxylate  (cytosol)
   Genes: (Paraburkholderia_fungorum_MAG_02__testmultiplegenomes.RAST.CDS.2961 or Paraburkholderia_fungorum_MAG_02__testmultiplegenomes.RAST.CDS.6511) or Paraburkholderia_fungorum_MAG_02__testmultiplegenomes.RAST.CDS.4465

13. Acetyl CoA glycine C acetyltransferase, EC 2.3.1.29
   Acetyl-CoA + Glycine → Coenzyme A + L-2-Amino-3-oxobutanoate  (cytosol)
   Genes: Paraburkholderia_fungorum_MAG_02__testmultiplegenomes.RAST.CDS.5303

14. L threonine NAD plus oxidoreductase, EC 1.1.1.103
   Nicotinamide adenine dinucleotide + L-Threonine ⇌ H+ + Nicotinamide adenine dinucleotide - reduced + L-2-Amino-3-oxobutanoate  (cytosol)
   Genes: Paraburkholderia_fungorum_MAG_02__testmultiplegenomes.RAST.CDS.5302

15. L threonine acetaldehyde lyase glycine forming, EC 4.1.2.5
   L-Threonine ⇌ Acetaldehyde + Glycine  (cytosol)
   Genes: Paraburkholderia_fungorum_MAG_02__testmultiplegenomes.RAST.CDS.2360 or Paraburkholderia_fungorum_MAG_02__testmultiplegenomes.RAST.CDS.3046 or Paraburkholderia_fungorum_MAG_02__testmultiplegenomes.RAST.CDS.3826

16. L Allothreonine acetaldehyde lyase, EC 4.1.2.48, 4.1.2.49, 4.1.2.5
   L-Allo-threonine ⇌ Acetaldehyde + Glycine  (cytosol)
   Genes: Paraburkholderia_fungorum_MAG_02__testmultiplegenomes.RAST.CDS.3826 or Paraburkholderia_fungorum_MAG_02__testmultiplegenomes.RAST.CDS.3046 or Paraburkholderia_fungorum_MAG_02__testmultiplegenomes.RAST.CDS.2360

17. succinyl CoA glycine C succinyltransferase decarboxylating, EC 2.3.1.37
   H+ + Glycine + Succinyl-CoA → CO2 + 5-Amino-4-oxopentanoate + Coenzyme A  (cytosol)
   Genes: unknown gene

18. glycine lipoylprotein oxidoreductase decarboxylating and acceptor aminomethylating, EC 1.4.4.2
   H+ + Glycine + Lipoylprotein → CO2 + S Aminomethyldihydrolipoylprotein  (cytosol)
   Genes: Paraburkholderia_fungorum_MAG_02__testmultiplegenomes.RAST.CDS.5464

19. D Glycerate NAD plus 2 oxidoreductase, EC 1.1.1.26, 1.1.1.29, 1.1.1.81
   Nicotinamide adenine dinucleotide + glyc_R ⇌ H+ + Nicotinamide adenine dinucleotide - reduced + Hydroxypyruvate  (cytosol)
   Genes: Paraburkholderia_fungorum_MAG_02__testmultiplegenomes.RAST.CDS.3160

20. D Glycerate NADP plus 2 oxidoreductase, EC 1.1.1.79, 1.1.1.81
   Nicotinamide adenine dinucleotide phosphate + glyc_R ⇌ H+ + Nicotinamide adenine dinucleotide phosphate - reduced + Hydroxypyruvate  (cytosol)
   Genes: Paraburkholderia_fungorum_MAG_02__testmultiplegenomes.RAST.CDS.3160

21. 3 Phospho D glycerate NAD plus 2 oxidoreductase, EC 1.1.1.95
   3-Phospho-D-glycerate + Nicotinamide adenine dinucleotide ⇌ H+ + Nicotinamide adenine dinucleotide - reduced + 3-Phosphohydroxypyruvate  (cytosol)
   Genes: Paraburkholderia_fungorum_MAG_02__testmultiplegenomes.RAST.CDS.787 or Paraburkholderia_fungorum_MAG_02__testmultiplegenomes.RAST.CDS.344 or Paraburkholderia_fungorum_MAG_02__testmultiplegenomes.RAST.CDS.6840 or Paraburkholderia_fungorum_MAG_02__testmultiplegenomes.RAST.CDS.7053 or Paraburkholderia_fungorum_MAG_02__testmultiplegenomes.RAST.CDS.7387 or Paraburkholderia_fungorum_MAG_02__testmultiplegenomes.RAST.CDS.3821 or Paraburkholderia_fungorum_MAG_02__testmultiplegenomes.RAST.CDS.6803 or Paraburkholderia_fungorum_MAG_02__testmultiplegenomes.RAST.CDS.2935 or Paraburkholderia_fungorum_MAG_02__testmultiplegenomes.RAST.CDS.2821

22. 3 Phosphoserine 2 oxoglutarate aminotransferase, EC 2.6.1.52
   2-Oxoglutarate + O-Phospho-L-serine ⇌ L-Glutamate + 3-Phosphohydroxypyruvate  (cytosol)
   Genes: Paraburkholderia_fungorum_MAG_02__testmultiplegenomes.RAST.CDS.5182

23. ATP L homoserine O phosphotransferase, EC 2.7.1.39
   ATP + L-Homoserine → H+ + ADP + O-Phospho-L-homoserine  (cytosol)
   Genes: Paraburkholderia_fungorum_MAG_02__testmultiplegenomes.RAST.CDS.6718

24. O phospho L homoserine phosphate lyase adding waterL threonine forming, EC 4.2.3.1, 4.2.99.2
   H2O + O-Phospho-L-homoserine → Phosphate + L-Threonine  (cytosol)
   Genes: Paraburkholderia_fungorum_MAG_02__testmultiplegenomes.RAST.CDS.69

25. L threonine ammonia lyase 2 oxobutanoate forming, EC 4.3.1.19
   L-Threonine → Ammonium + 2-Oxobutanoate  (cytosol)
   Genes: Paraburkholderia_fungorum_MAG_02__testmultiplegenomes.RAST.CDS.4614 or Paraburkholderia_fungorum_MAG_02__testmultiplegenomes.RAST.CDS.5613 or Paraburkholderia_fungorum_MAG_02__testmultiplegenomes.RAST.CDS.7222 or Paraburkholderia_fungorum_MAG_02__testmultiplegenomes.RAST.CDS.5081

26. aminoacetone oxygen oxidoreductasedeaminating, EC 1.4.3.21, 1.4.3.4
   H2O + O2 + Aminoacetone → Ammonium + Hydrogen peroxide + Methylglyoxal  (cytosol)
   Genes: Paraburkholderia_fungorum_MAG_02__testmultiplegenomes.RAST.CDS.3555

27. R08557, EC 1.1.1.1
   Nicotinamide adenine dinucleotide + Choline ⇌ H+ + Nicotinamide adenine dinucleotide - reduced + Betaine aldehyde  (cytosol)
   Genes: Paraburkholderia_fungorum_MAG_02__testmultiplegenomes.RAST.CDS.2207 or (Paraburkholderia_fungorum_MAG_02__testmultiplegenomes.RAST.CDS.6940 or Paraburkholderia_fungorum_MAG_02__testmultiplegenomes.RAST.CDS.777 or Paraburkholderia_fungorum_MAG_02__testmultiplegenomes.RAST.CDS.6850 or Paraburkholderia_fungorum_MAG_02__testmultiplegenomes.RAST.CDS.6659 or Paraburkholderia_fungorum_MAG_02__testmultiplegenomes.RAST.CDS.4088 or Paraburkholderia_fungorum_MAG_02__testmultiplegenomes.RAST.CDS.6173 or Paraburkholderia_fungorum_MAG_02__testmultiplegenomes.RAST.CDS.1330 or Paraburkholderia_fungorum_MAG_02__testmultiplegenomes.RAST.CDS.4389 or Paraburkholderia_fungorum_MAG_02__testmultiplegenomes.RAST.CDS.8120)

28. p cumic alcohol NAD plus oxidoreductase, EC 1.2.1.8
   H2O + Nicotinamide adenine dinucleotide + Betaine aldehyde → 2 H+ + Nicotinamide adenine dinucleotide - reduced + Glycine betaine  (cytosol)
   Genes: Paraburkholderia_fungorum_MAG_02__testmultiplegenomes.RAST.CDS.2208

29. p Cumic alcohol NADP plus oxidoreductase, EC 1.2.1.8
   H2O + Nicotinamide adenine dinucleotide phosphate + Betaine aldehyde → 2 H+ + Nicotinamide adenine dinucleotide phosphate - reduced + Glycine betaine  (cytosol)
   Genes: Paraburkholderia_fungorum_MAG_02__testmultiplegenomes.RAST.CDS.2208

Subsystem: Glycine, serine and threonine metabolism